Organism: Anaerobiospirillum thomasii. Proteins placed by automatic annotation (unreviewed entries).

Sub-pathway: AMP from ADP
Step 1 of 1: adenylate kinase (EC 2.7.4.3). Genes: adk (NCTC13093_02371, A0A2X0V900)
  AMP + ATP = 2 ADP [RHEA:12973]

Sub-pathway: AMP from adenine
Step 1 of 1: adenine phosphoribosyltransferase (EC 2.4.2.7). Genes: apt (NCTC13093_02055, A0A2X0WJP0)
  AMP + diphosphate = 5-phospho-alpha-D-ribose 1-diphosphate + adenine [RHEA:16609]

Pathway: AMP biosynthesis via salvage pathway (purine metabolism) in Anaerobiospirillum thomasii.
